# Cationic antimicrobial peptide (CAMP) resistance - Bacillus altitudinis
KEGG pathway balt01503
Organism: Bacillus altitudinis (Prokaryotes > Bacteria > Bacilli > Bacillus)
The steps and any description are KEGG's general ones. This genome's genes are matched to them by orthology.
Class: Human Diseases > Drug resistance: antimicrobial

[Interactions and regulation (reference wiring, genes placed by orthology)]
  dltD binds dltB.
  dltC binds D-Alanine.

[Genes]
  cwlD (CFN77_00965): N-acetylmuramoyl-L-alanine amidase CwlD [K01448; EC 3.5.1.28]
  CFN77_09000: N-acetylmuramoyl-L-alanine amidase [K01448; EC 3.5.1.28]
  CFN77_12805: N-acetylmuramoyl-L-alanine amidase [K01448; EC 3.5.1.28]
  CFN77_17090: N-acetylmuramoyl-L-alanine amidase [K01448; EC 3.5.1.28]
  CFN77_17095: N-acetylmuramoyl-L-alanine amidase [K01448; EC 3.5.1.28]
  CFN77_07160: LysM peptidoglycan-binding domain-containing protein [K19236]
  CFN77_11430: L,D-transpeptidase [K19236]
  CFN77_06600: PDZ domain-containing protein [K04771; EC 3.4.21.107]
  CFN77_15845: PDZ domain-containing protein [K04771; EC 3.4.21.107]
  dltA (CFN77_13215): D-alanine--poly(phosphoribitol) ligase subunit 1 [K03367; EC 6.1.1.13]
  dltB (CFN77_13210): D-alanyl-lipoteichoic acid biosynthesis protein DltB [K03739]
  dltC (CFN77_13205): D-alanine--poly(phosphoribitol) ligase subunit 2 [K14188; EC 6.1.1.13]
  dltD (CFN77_13200): D-alanyl-lipoteichoic acid biosynthesis protein DltD [K03740]
  mprF (CFN77_04125): bifunctional lysylphosphatidylglycerol flippase/synthetase MprF [K14205; EC 2.3.2.3]
